Other Amino Acid Metabolism in Mycobacterium kyorinense KUM060204T
Subsystem of EMBL GEMs Mycobacterium kyorinense KUM060204T, a genome-scale metabolic model of Mycobacterium kyorinense KUM060204T. It holds 3 reactions and 2 genes.
The model file names no subsystems; reactions are grouped by the subsystem or pathway that their identifiers have in BiGG, VMH, KEGG or MetaCyc, so a group may be only a fragment of its pathway.

1. Amidase, EC 3.5.1.4
   H2O + Acetamide => Acetate + Ammonium  (cytosol)
   Genes: WP_045379053.1

2. Choline dehydrogenase, EC 1.1.1.1
   Choline + NAD+ => Betaine aldehyde + H+ + NADH  (cytosol)
   Genes: WP_045380168.1

3. NH4OH dissociation
   H+ + Ammonium hydroxide <=> H2O + Ammonium  (cytosol)